Salmonella enterica subsp. enterica serovar Typhimurium 138736

Carbohydrate-active enzymes of this genome, by CAZy family (locus or protein name [GenBank protein]).
Taxonomy ID: 90371
Lineage: cellular organisms; Bacteria; Pseudomonadati; Pseudomonadota; Gammaproteobacteria; Enterobacterales; Enterobacteriaceae; Salmonella; Salmonella enterica; Salmonella enterica subsp. enterica
Glycoside Hydrolases (GH) in 53 proteins; GlycosylTransferases (GT) in 47 proteins; Carbohydrate Esterases (CE) in 3 proteins; Carbohydrate-Binding Modules (CBM) in 11 proteins

GH1
  CY43_15910 [AHX78769.1]
  CY43_19580 [AHX79462.1]
GH3
  CY43_11655 [AHX77979.1]
  CY43_06160 [AHX76955.1]
GH4
  CY43_22435 [AHX79979.1]
GH8
  CY43_18770 [AHX79309.1]
GH13
  CY43_19020 (MalS) [AHX79357.1]
  CY43_10340 [AHX77737.1]
  CY43_07960 [AHX77295.1]
  CY43_23195 [AHX80122.1]
GH18+CBM5
  CY43_00085 [AHX75832.1]
GH19
  CY43_13935 [AHX78403.1]
  CY43_10670 [AHX77800.1]
  CY43_09550 (fragment) [AHX77592.1]
GH23
  CY43_23840 [AHX80239.1]
  CY43_22025 [AHX79901.1]
  CY43_09190 [AHX77527.1]
  CY43_13690 [AHX78359.1]
  CY43_09635 [AHX77608.1]
  CY43_15025 [AHX78598.1]
  CY43_16220 (MltC) [AHX78829.1]
GH23+CBM50+CBM50
  CY43_01305 (MltD) [AHX76061.1]
GH24
  CY43_24185 (fragment) [AHX80295.1]
  CY43_18710 (fragment) [AHX79297.1]
  CY43_09730 [AHX77627.1]
  CY43_01825 [AHX76153.1]
  CY43_05255 [AHX76785.1]
GH30
  CY43_23065 [AHX80098.1]
GH31
  CY43_21005 [AHX79718.1]
  CY43_19450 [AHX79441.1]
  CY43_00205 [AHX75855.1]
GH33
  CY43_06375 [AHX76993.1]
GH37
  CY43_18700 (TreF) [AHX79295.1]
  CY43_09175 (TreA) [AHX77524.1]
GH43
  CY43_00740 [AHX75957.1]
GH73
  CY43_06025 (FlgJ) [AHX76928.1]
  CY43_19010 [AHX79355.1]
GH77
  CY43_18260 (MalQ) [AHX79210.1]
GH90
  CY43_01925 [AHX76173.1]
GH102
  CY43_15585 (MltA) [AHX78708.1]
GH103
  CY43_14795 [AHX78554.1]
GH108
  CY43_00075 [AHX75830.1]
GH127
  CY43_19095 [AHX79372.1]
GH186
  CY43_05865 (MdoG) [AHX76897.1]
  CY43_08280 (MdoD) [AHX77357.1]
GHnc
  CY43_19710 [AHX79486.1]
  CY43_24370 [AHX80329.1]
  CY43_06110 [AHX76945.1]
GT1
  CY43_14500 [AHX78501.1]
GT2
  CY43_21955 [AHX79889.1]
  CY43_11260 [AHX77905.1]
  CY43_03075 [AHX76384.1]
  CY43_18780 (BcsA) [AHX79311.1]
  CY43_11385 [AHX77926.1]
  CY43_19235 [AHX79400.1]
  CY43_11250 [AHX77904.1]
  CY43_12315 [AHX78103.1]
  CY43_05870 [AHX76898.1]
  CY43_03915 [AHX76536.1]
  CY43_01935 [AHX76175.1]
  CY43_03895 [AHX76534.1]
  CY43_11405 [AHX77930.1]
GT4
  CY43_19295 [AHX79411.1]
  CY43_11395 [AHX77928.1]
  CY43_11330 [AHX77915.1]
  CY43_19310 [AHX79414.1]
  CY43_09565 [AHX77595.1]
  CY43_19270 [AHX79407.1]
  CY43_03900 [AHX76535.1]
  CY43_11360 [AHX77921.1]
GT5
  CY43_18365 (GlgA) [AHX79230.1]
GT8
  CY43_19290 [AHX79410.1]
GT9
  CY43_19260 [AHX79405.1]
  CY43_19255 [AHX79404.1]
  CY43_19315 [AHX79415.1]
GT19
  CY43_01150 (LpxB) [AHX76037.1]
GT20
  CY43_10165 [AHX77707.1]
GT26
  CY43_20570 [AHX79643.1]
GT28
  CY43_00635 (MurG) [AHX75936.1]
GT30
  CY43_19325 [AHX79416.1]
GT35
  CY43_18265 [AHX79211.1]
  CY43_18360 [AHX79229.1]
GT51
  CY43_18160 (MrcA) [AHX79190.1]
  CY43_17320 (MtgA) [AHX79032.1]
  CY43_13510 [AHX78325.1]
  CY43_00955 (MrcB) [AHX75998.1]
GT56
  CY43_20560 [AHX79641.1]
GT73
  CY43_19275 [AHX79408.1]
GT83
  CY43_12330 (ArnT) [AHX78106.1]
GT119
  CY43_00630 [AHX75935.1]
  CY43_03480 [AHX76463.1]
GT120
  CY43_20565 [AHX79642.1]
GT121
  CY43_19265 [AHX79406.1]
GTnc
  CY43_03920 [AHX76537.1]
  CY43_21705 [AHX79845.1]
CE8
  CY43_04230 [AHX76591.1]
CE9
  CY43_03705 (NagA) [AHX76499.1]
CE11
  CY43_00665 (LpxC) [AHX75942.1]
CBM34+GH13
  CY43_02340 [AHX76249.1]
CBM48+GH13
  CY43_18380 [AHX79233.1]
  CY43_07965 [AHX77296.1]
  CY43_07955 [AHX77294.1]
  CY43_18375 [AHX79232.1]
CBM50
  CY43_09975 [AHX77671.1]
  CY43_15840 [AHX78755.1]
  CY43_15265 (NlpD) [AHX78644.1]
  CY43_14610 [AHX78523.1]